Propanoate degradation in Vulcaniibacterium tengchongense

Class: Organic acid metabolism. Proteins placed by automatic annotation (unreviewed entries).

Member: aconitate hydratase (EC 4.2.1.3); 2-methylcitrate dehydratase (EC 4.2.1.79). Genes: EDC50_2568 (A0A3N4V2V3)
  citrate = D-threo-isocitrate [RHEA:10336]
  (2S,3S)-2-methylcitrate = 2-methyl-cis-aconitate + H2O [RHEA:17725]
Member: aconitate hydratase (EC 4.2.1.3); 2-methylisocitrate dehydratase (EC 4.2.1.99). Genes: EDC50_0825 (A0A3N4VIW6)
  citrate = D-threo-isocitrate [RHEA:10336]
  (2S,3R)-3-hydroxybutane-1,2,3-tricarboxylate = 2-methyl-cis-aconitate + H2O [RHEA:17941]
Member: methylisocitrate lyase (EC 4.1.3.30). Genes: prpB (EDC50_2584, A0A3N4V485)
  (2S,3R)-3-hydroxybutane-1,2,3-tricarboxylate = pyruvate + succinate [RHEA:16809]
